A KEGG organism pathway
Organism: Leptotrichia alba (Prokaryotes > Bacteria > Fusobacteriota > Leptotrichia)
The steps and any description are KEGG's general ones. This genome's genes are matched to them by orthology.
Only part of this genome's gene assignments is listed here.

[Reaction sequence 1 (genes listed for only part of it)]
1. 5-(2-Hydroxyethyl)-4-methylthiazole => 4-Methyl-5-(2-phosphooxyethyl)thiazole. Reaction R04448.
2. New starting compound: 4-Amino-5-hydroxymethyl-2-methylpyrimidine => 4-Amino-2-methyl-5-(phosphooxymethyl)pyrimidine. ATP + 4-Amino-5-hydroxymethyl-2-methylpyrimidine <=> ADP + 4-Amino-2-methyl-5-(phosphooxymethyl)pyrimidine (R03471, EC 2.7.1.49). Catalysed by hydroxymethylpyrimidine/phosphomethylpyrimidine kinase: thiD (AB8B28_08705).
3. 4-Amino-2-methyl-5-(phosphooxymethyl)pyrimidine => 4-Amino-5-hydroxymethyl-2-methylpyrimidine diphosphate. ATP + 4-Amino-2-methyl-5-(phosphooxymethyl)pyrimidine <=> ADP + 4-Amino-5-hydroxymethyl-2-methylpyrimidine diphosphate (R04509, EC 2.7.4.7). Catalysed by hydroxymethylpyrimidine/phosphomethylpyrimidine kinase: thiD.
4. 4-Amino-5-hydroxymethyl-2-methylpyrimidine diphosphate + 4-Methyl-5-(2-phosphooxyethyl)thiazole => Thiamin monophosphate. 4-Amino-5-hydroxymethyl-2-methylpyrimidine diphosphate + 4-Methyl-5-(2-phosphooxyethyl)thiazole <=> Diphosphate + Thiamin monophosphate (R03223, EC 2.5.1.3). Catalysed by thiamine-phosphate pyrophosphorylase: thiE (AB8B28_08700).

[Further reactions]
Adenylyl-[sulfur-carrier protein] => Thiocarboxy-[sulfur-carrier protein]. [Enzyme]-S-sulfanylcysteine + Adenylyl-[sulfur-carrier protein] + Reduced acceptor <=> AMP + Thiocarboxy-[sulfur-carrier protein] + [Enzyme]-cysteine + Acceptor (R07461, EC 2.8.1.4). Catalysed by tRNA uracil 4-sulfurtransferase: thiI (AB8B28_09165).
4-Amino-5-hydroxymethyl-2-methylpyrimidine diphosphate + 2-(2-Carboxy-4-methylthiazol-5-yl)ethyl phosphate => Thiamin monophosphate. 4-Amino-5-hydroxymethyl-2-methylpyrimidine diphosphate + 2-(2-Carboxy-4-methylthiazol-5-yl)ethyl phosphate <=> Thiamin monophosphate + Diphosphate + CO2 (R10712, EC 2.5.1.3). Catalysed by thiamine-phosphate pyrophosphorylase: thiE.
Thiamin monophosphate => Thiamine. Thiamin monophosphate + H2O <=> Thiamine + Orthophosphate (R02135, EC 3.1.3.100). Catalysed by ribosome biogenesis GTPase / thiamine phosphate phosphatase: rsgA (AB8B28_11485).
Thiamin diphosphate => Thiamin monophosphate. Thiamin diphosphate + H2O <=> Thiamin monophosphate + Orthophosphate (R00615, EC 3.6.1.-). Catalysed by ribosome biogenesis GTPase / thiamine phosphate phosphatase: rsgA.

Name of this pathway: Thiamine metabolism - Leptotrichia alba
KEGG pathway lala00730
Class: Metabolism > Metabolism of cofactors and vitamins
